Pyridoxine 5'-phosphate biosynthesis in Puniceibacterium sediminis

Class: Cofactor biosynthesis. Proteins placed by automatic annotation (unreviewed entries).

Sub-pathway: pyridoxine 5'-phosphate from D-erythrose 4-phosphate
Step 4 of 5: 4-hydroxythreonine-4-phosphate dehydrogenase (EC 1.1.1.262). Genes: pdxA (SAMN06265370_104193, A0A238W6L3)
  4-(phosphooxy)-L-threonine + NAD(+) = 3-amino-2-oxopropyl phosphate + CO2 + NADH [RHEA:32275]
Step 5 of 5: pyridoxine 5'-phosphate synthase (EC 2.6.99.2). Genes: pdxJ (SAMN06265370_102229, A0A238VKW2)
  3-amino-2-oxopropyl phosphate + 1-deoxy-D-xylulose 5-phosphate = pyridoxine 5'-phosphate + phosphate + 2 H2O + H(+) [RHEA:15265]
